MapMan bin: Solute transport > primary active transport > P-type ATPase superfamily > P4 family > phospholipid flippase complex
Species: Cucumis sativus
Database: MapMan bin assignment (MapMan store resource 536)
Identifier: 24.1.2.4.1
Parent bin: Solute transport > primary active transport > P-type ATPase superfamily > P4 family
Child terms with annotated genes: Solute transport > primary active transport > P-type ATPase superfamily > P4 family > phospholipid flippase complex > P4-type ATPase component ALA (10); Solute transport > primary active transport > P-type ATPase superfamily > P4 family > phospholipid flippase complex > regulatory component ALIS (3)

Solute transport > primary active transport > P-type ATPase superfamily > P4 family > phospholipid flippase complex > P4-type ATPase component ALA (10):
- csav3_6g004500
- csav3_7g005820
- csav3_5g033790
- csav3_1g006390
- csav3_6g004510
- csav3_5g032080
- csav3_4g027210
- csav3_7g034680
- csav3_1g006380
- csav3_2g010880

Solute transport > primary active transport > P-type ATPase superfamily > P4 family > phospholipid flippase complex > regulatory component ALIS (3):
- csav3_6g051940
- csav3_6g013450
- csav3_3g018000
